# Coenzyme metabolism > phylloquinone biosynthesis > isochorismate synthase (ICS)

Organism: Cucumis sativus L.
Source: MapMan bin assignment (PLAZA 5.0)

Genes assigned to this bin (1):
- CsaV3_1G002150

Identifier: 7.14.2
Parent bin: Coenzyme metabolism > phylloquinone biosynthesis
